Chloroalkane and chloroalkene degradation - Lentibacillus amyloliquefaciens
KEGG pathway lao00625
Organism: Lentibacillus amyloliquefaciens (Prokaryotes > Bacteria > Bacilli > Lentibacillus)
The steps and any description are KEGG's general ones. This genome's genes are matched to them by orthology.
Class: Metabolism > Xenobiotics biodegradation and metabolism

Reactions:
- Formaldehyde => Formate. Formaldehyde + NAD+ + H2O <=> Formate + NADH + H+ (R00604, EC 1.2.1.46). Catalysed by glutathione-independent formaldehyde dehydrogenase: AOX59_18375.
- Chloroacetaldehyde => Chloroacetic acid. Chloroacetaldehyde + NAD+ + H2O <=> Chloroacetic acid + NADH + H+ (R05286, EC 1.2.1.3). Catalysed by aldehyde dehydrogenase (NAD+): AOX59_02510, AOX59_02530, AOX59_05005, AOX59_17315, AOX59_13580.
- trans-3-Chloro-2-propene-1-ol => trans-3-Chloroallyl aldehyde. trans-3-Chloro-2-propene-1-ol + NAD+ <=> trans-3-Chloroallyl aldehyde + NADH + H+ (R05233, EC 1.1.1.1). Catalysed by S-(hydroxymethyl)glutathione dehydrogenase / alcohol dehydrogenase: AOX59_09150.
- trans-3-Chloroallyl aldehyde => trans-3-Chloroacrylic acid. trans-3-Chloroallyl aldehyde + H2O <=> trans-3-Chloroacrylic acid + 2 H+ (R05237, EC 1.2.1.3). Catalysed by aldehyde dehydrogenase (NAD+): AOX59_02510, AOX59_02530, AOX59_05005, AOX59_17315, AOX59_13580.
- cis-3-Chloro-2-propene-1-ol => cis-3-Chloroallyl aldehyde. cis-3-Chloro-2-propene-1-ol + NAD+ <=> cis-3-Chloroallyl aldehyde + NADH + H+ (R05234, EC 1.1.1.1). Catalysed by S-(hydroxymethyl)glutathione dehydrogenase / alcohol dehydrogenase: AOX59_09150.
- cis-3-Chloroallyl aldehyde => cis-3-Chloroacrylic acid. cis-3-Chloroallyl aldehyde + H2O <=> cis-3-Chloroacrylic acid + 2 H+ (R05238, EC 1.2.1.3). Catalysed by aldehyde dehydrogenase (NAD+): AOX59_02510, AOX59_02530, AOX59_05005, AOX59_17315, AOX59_13580.
